Organism: Chlorocebus sabaeus
Source: Rat Genome Database Pathway Ontology annotations
Evidence codes: ISO sequence orthology

Genes annotated directly: ISO from SMPDB (27):
AKR1C3, ALOX12, ALOX12B, ALOX15, ALOX15B, ALOX5, CYP2B6, CYP2C8, CYP2E1, CYP2J2, CYP2U1, CYP4F3, CYP4F8, EPHX2, GGT1, GPX1, LOC103218526, LTA4H, LTC4S, PLA2G4B, PRXL2B, PTGDS, PTGES, PTGIS, PTGS1,
PTGS2, TBXAS1

Pathway: nabumetone pharmacodynamics pathway
The pathway of nabumetone-target interaction and of the biochemical or physiological responses to drug. Nabumetone is an inhibitor of COX-2 enzyme used in the treatment of pain and inflammation. Genetic variations can cause differences in the response of the organism to the drug.
Identifier: PW:0001924
Parent terms: is a nabumetone drug pathway
